16bestgem Heterosigma akashiwo: nitric oxide biosynthesis II (mammals)
Organism: Heterosigma akashiwo
3 reactions and 4 genes.

- L-arginino-succinate ⇌ L-arginine + fumarate in the cytosol. N-(L-Argininosuccinate) arginie-lyase, encoded by (H_akashiwo_Contig1644_1_1) or (H_akashiwo_Contig971_2_1).
- 2 L-arginine + 3 NADPH + H+ + 4 dioxygen → 2 L-citrulline + 2 nitric oxide + 3 NADP+ + 4 H2O in the cytosol. nitric-oxide synthase, encoded by H_akashiwo_Contig439_5_1.
- L-aspartate + L-citrulline + ATP → H+ + L-arginino-succinate + diphosphate + AMP in the cytosol. L-Citrulline:L-aspartate ligase (AMP-forming), encoded by H_akashiwo_Contig8_53_1.

Genes: H_akashiwo_Contig1644_1_1, H_akashiwo_Contig971_2_1, H_akashiwo_Contig8_53_1, H_akashiwo_Contig439_5_1